One subsystem of KBase model GCF_000263735.1, a genome-scale metabolic model of Pyrococcus sp. ST04: 25 reactions and 18 genes.
The model file names no subsystems; reactions are grouped by the subsystem or pathway that their identifiers have in BiGG, VMH, KEGG or MetaCyc, so a group may be only a fragment of its pathway.

1. ATP:CMP phosphotransferase, EC 2.7.4.14, 2.7.4.25
   ATP + CMP + H+ <=> ADP + CDP  (cytosol)
   Genes: cmk
   KEGG R00512

2. ATP:CDP phosphotransferase, EC 2.7.4.6
   ATP + CDP <=> ADP + CTP  (cytosol)
   Genes: ndk
   KEGG R00570

3. 2'-Deoxyuridine 5'-triphosphate:oxydized-thioredoxin 2'-oxidoreductase, EC 1.17.4.2
   CTP + trdrd => H2O + dCTP + trdox  (cytosol)
   Genes: PY04_RS00440
   KEGG R02022

4. ATP:dCDP phosphotransferase, EC 2.7.4.6
   ATP + dCDP <=> ADP + dCTP  (cytosol)
   Genes: ndk
   KEGG R02326

5. dCTP aminohydrolase, EC 3.5.4.13
   H2O + H+ + dCTP => NH3 + dUTP  (cytosol)
   Genes: dcd
   KEGG R02325

6. ATP:dUDP phosphotransferase, EC 2.7.4.6
   ATP + dUDP <=> ADP + dUTP  (cytosol)
   Genes: ndk
   KEGG R02331

7. NADPH:oxidized-thioredoxin oxidoreductase, EC 1.6.4.5, 1.8.1.9
   NADPH + H+ + trdox <=> NADP + trdrd  (cytosol)
   Genes: trxB
   KEGG R02016

8. 2'-Deoxyuridine 5'-triphosphate:oxydized-thioredoxin 2'-oxidoreductase, EC 1.17.4.2
   UTP + trdrd => H2O + dUTP + trdox  (cytosol)
   Genes: PY04_RS00440
   KEGG R02023

9. UTP:ammonia ligase(ADP-forming), EC 6.3.4.2
   ATP + NH3 + UTP <=> ADP + Phosphate + CTP + 2 H+  (cytosol)
   Genes: PY04_RS08990
   KEGG R00571

10. CTP aminohydrolase, EC 3.5.4.13
   H2O + CTP + H+ => NH3 + UTP  (cytosol)
   Genes: dcd
   KEGG R00568

11. UTP:L-glutamine amido-ligase (ADP-forming), EC 6.3.4.2
   H2O + ATP + L-Glutamine + UTP => ADP + Phosphate + L-Glutamate + CTP + 2 H+  (cytosol)
   Genes: PY04_RS08990
   KEGG R00573

12. ATP:UDP phosphotransferase, EC 2.7.4.6
   ATP + UDP <=> ADP + UTP  (cytosol)
   Genes: ndk
   KEGG R00156

13. ATP:dCMP phosphotransferase, EC 2.7.4.14, 2.7.4.25
   ATP + H+ + dCMP <=> ADP + dCDP  (cytosol)
   Genes: cmk
   KEGG R01665

14. dCMP aminohydrolase, EC 3.5.4.12
   H2O + H+ + dCMP => NH3 + dUMP  (cytosol)
   Genes: PY04_RS07735
   KEGG R01663

15. 5,10-methylenetetrahydrofolate,NADPH:dUMP C-methyltransferase, EC 2.1.1.148
   5-10-Methylenetetrahydrofolate + dUMP + FADH2 => FAD + H+ + Tetrahydrofolate + dTMP  (cytosol)
   KEGG R06613

16. ATP:dTMP phosphotransferase, EC 2.7.4.12, 2.7.4.13, 2.7.4.9
   ATP + H+ + dTMP <=> ADP + dTDP  (cytosol)
   Genes: tmk
   KEGG R02094

17. ATP:dTDP phosphotransferase, EC 2.7.4.6
   ATP + dTDP <=> ADP + TTP  (cytosol)
   Genes: ndk
   KEGG R02093

18. Orotidine-5'-phosphate:diphosphate phospho-alpha-D-ribosyl-transferase, EC 2.4.2.10
   PRPP + Orotate => PPi + H+ + Orotidylic acid  (cytosol)
   Genes: PY04_RS00900 and pyrE
   KEGG R01870

19. orotidine-5'-phosphate carboxy-lyase (UMP-forming), EC 4.1.1.23
   H+ + Orotidylic acid => CO2 + UMP  (cytosol)
   Genes: pyrF
   KEGG R00965

20. (S)-Dihydroorotate amidohydrolase, EC 3.5.2.3
   H2O + S-Dihydroorotate <=> H+ + N-Carbamoyl-L-aspartate  (cytosol)
   Genes: PY04_RS01800
   KEGG R01993

21. ITP:cytidine 5'-phosphotransferase, EC 2.7.1.48
   ITP + Cytidine <=> CMP + H+ + IDP  (cytosol)
   Genes: cmk
   KEGG R00962

22. uracil hydro-lyase (adding D-ribose 5-phosphate;pseudouridine-5'-phosphate-forming), EC 3.2.-.-, 4.2.1.70
   Uracil + ribose-5-phosphate => H2O + Pseudouridine 5'-phosphate  (cytosol)
   Genes: truA
   KEGG R01055

23. UMP:diphosphate phospho-alpha-D-ribosyltransferase, EC 2.4.2.9
   Uracil + PRPP => PPi + H+ + UMP  (cytosol)
   Genes: upp
   KEGG R00966

24. hydrogen-carbonate:L-glutamine amido-ligase (ADP-forming, carbamate-phosphorylating), EC 6.3.5.5
   H2O + 2 ATP + L-Glutamine + H2CO3 => 2 ADP + Phosphate + L-Glutamate + 2 H+ + Carbamoylphosphate  (cytosol)
   Genes: carA and carB
   KEGG R00575

25. Carbamoyl-phosphate:L-aspartate carbamoyltransferase, EC 2.1.3.2
   L-Aspartate + Carbamoylphosphate => Phosphate + H+ + N-Carbamoyl-L-aspartate  (cytosol)
   Genes: pyrB or pyrI
   KEGG R01397

Genes: cmk, ndk, PY04_RS00440, pyrF, PY04_RS07735, PY04_RS00900, pyrE, PY04_RS01800, truA, upp, PY04_RS08990, pyrB, pyrI, dcd, carA, carB, tmk, trxB

Subsystem: Pyrimidine metabolism